Pathway: Steroid degradation - Microlunatus sp. Gsoil 973
KEGG pathway micg00984
Organism: Microlunatus sp. Gsoil 973 (Prokaryotes > Bacteria > Actinomycetota > Microlunatus)
Genes are placed on KEGG's reference pathway by orthology. The organism may not use every step.
Class: Metabolism > Xenobiotics biodegradation and metabolism

[Reactions]
3-[(3aS,4S,5R,7aS)-5-Hydroxy-7a-methyl-1-oxooctahydro-1H-inden-4-yl]-3-oxopropanoyl-CoA => Acetyl-CoA + (3aS,4S,5R,7aS)-5-Hydroxy-7a-methyl-1-oxooctahydro-1H-indene-4-carboxyl-CoA. 3-[(3aS,4S,5R,7aS)-5-Hydroxy-7a-methyl-1-oxooctahydro-1H-inden-4-yl]-3-oxopropanoyl-CoA + CoA <=> (3aS,4S,5R,7aS)-5-Hydroxy-7a-methyl-1-oxooctahydro-1H-indene-4-carboxyl-CoA + Acetyl-CoA (R13479, EC 2.3.1.16). Catalysed by acetyl-CoA acyltransferase: GJV80_08860, GJV80_16535.
9-Carboxy-6-methyl-3,7-dioxononanoyl-CoA => Acetyl-CoA + 7-Carboxy-4-methyl-5-oxoheptanoyl-CoA. 9-Carboxy-6-methyl-3,7-dioxononanoyl-CoA + CoA <=> 7-Carboxy-4-methyl-5-oxoheptanoyl-CoA + Acetyl-CoA (R13483, EC 2.3.1.16). Catalysed by acetyl-CoA acyltransferase: GJV80_08860, GJV80_16535.
(25R)-3-Oxocholest-4-en-26-oyl-CoA <=> (25S)-3-Oxocholest-4-en-26-oyl-CoA (R13462, EC 5.1.99.4). Catalysed by alpha-methylacyl-CoA racemase: GJV80_05715.
3,24-Dioxocholest-4-en-26-oyl-CoA => Propanoyl-CoA + 3-Oxochol-4-en-24-oyl-CoA. 3,24-Dioxocholest-4-en-26-oyl-CoA + CoA <=> 3-Oxochol-4-en-24-oyl-CoA + Propanoyl-CoA (R13467, EC 2.3.1.16). Catalysed by acetyl-CoA acyltransferase: GJV80_08860, GJV80_16535.
3,22-Dioxochol-4-en-24-oyl-CoA => Acetyl-CoA + 3-Oxopregnene-20-carboxyl-CoA. 3,22-Dioxochol-4-en-24-oyl-CoA + CoA <=> 3-Oxopregnene-20-carboxyl-CoA + Acetyl-CoA (R13471, EC 2.3.1.16). Catalysed by acetyl-CoA acyltransferase: GJV80_08860, GJV80_16535.
